Pentose phosphate pathway - Brevundimonas naejangsanensis
KEGG pathway bne00030
Organism: Brevundimonas naejangsanensis (Prokaryotes > Bacteria > Alphaproteobacteria > Brevundimonas)
Derived from the reference map by orthology, which does not show that the pathway is active here.
Class: Metabolism > Carbohydrate metabolism

Pentose phosphate pathway, non-oxidative phase, fructose-6P => ribose-5P (module M00007, complete in this genome)
1) D-Fructose 6-phosphate + D-Glyceraldehyde 3-phosphate <=> D-Erythrose 4-phosphate + D-Xylulose 5-phosphate (R01067, EC 2.2.1.1). Catalysed by transketolase: DA69_01145.
2) D-Erythrose 4-phosphate + D-Fructose 6-phosphate <=> Sedoheptulose 7-phosphate + D-Glyceraldehyde 3-phosphate. Sedoheptulose 7-phosphate + D-Glyceraldehyde 3-phosphate <=> D-Erythrose 4-phosphate + D-Fructose 6-phosphate (R08575, EC 2.2.1.2). Catalysed by transaldolase: DA69_11085.
3) Sedoheptulose 7-phosphate + D-Glyceraldehyde 3-phosphate <=> D-Ribose 5-phosphate + D-Xylulose 5-phosphate (R01641, EC 2.2.1.1). Catalysed by transketolase: DA69_01145.
4) D-Xylulose 5-phosphate <=> D-Ribulose 5-phosphate. D-Ribulose 5-phosphate <=> D-Xylulose 5-phosphate (R01529, EC 5.1.3.1). Catalysed by ribulose-phosphate 3-epimerase: DA69_12895.
5) D-Ribulose 5-phosphate <=> D-Ribose 5-phosphate. D-Ribose 5-phosphate <=> D-Ribulose 5-phosphate (R01056, EC 5.3.1.6). Catalysed by ribose 5-phosphate isomerase A: DA69_05440.

Entner-Doudoroff pathway, glucose-6P => glyceraldehyde-3P + pyruvate (module M00008, complete in this genome)
1) beta-D-Glucose 6-phosphate => D-Glucono-1,5-lactone 6-phosphate. beta-D-Glucose 6-phosphate + NADP+ <=> D-Glucono-1,5-lactone 6-phosphate + NADPH + H+ (R02736, EC 1.1.1.363, 1.1.1.49). Catalysed by glucose-6-phosphate 1-dehydrogenase: DA69_10340.
2) D-Glucono-1,5-lactone 6-phosphate => 6-Phospho-D-gluconate. D-Glucono-1,5-lactone 6-phosphate + H2O <=> 6-Phospho-D-gluconate (R02035, EC 3.1.1.31). Catalysed by 6-phosphogluconolactonase: DA69_10345.
3) 6-Phospho-D-gluconate => 2-Dehydro-3-deoxy-6-phospho-D-gluconate. 6-Phospho-D-gluconate <=> 2-Dehydro-3-deoxy-6-phospho-D-gluconate + H2O (R02036, EC 4.2.1.12). Catalysed by phosphogluconate dehydratase: DA69_10350.
4) 2-Dehydro-3-deoxy-6-phospho-D-gluconate <=> D-Glyceraldehyde 3-phosphate + Pyruvate (R05605, EC 4.1.2.14). Catalysed by 2-dehydro-3-deoxyphosphogluconate aldolase / (4S)-4-hydroxy-2-oxoglutarate aldolase: DA69_10455.

Pentose phosphate pathway (Pentose phosphate cycle) (module M00004, partly present)
1) beta-D-Glucose 6-phosphate => D-Glucono-1,5-lactone 6-phosphate. Reaction R02736 (DA69_10340), as in step 1 of module M00008. Alternatively: beta-D-Glucose 6-phosphate + NAD+ <=> D-Glucono-1,5-lactone 6-phosphate + NADH + H+ (R10907, EC 1.1.1.363). Catalysed by glucose-6-phosphate 1-dehydrogenase: DA69_10340.
2) D-Glucono-1,5-lactone 6-phosphate => 6-Phospho-D-gluconate. Reaction R02035 (DA69_10345), as in step 2 of module M00008.
3) 6-Phospho-D-gluconate => D-Ribulose 5-phosphate. Reaction R01528 or R10221. No gene is listed for this step.
4) D-Ribulose 5-phosphate <=> D-Xylulose 5-phosphate. Reaction R01529 (DA69_12895), as in step 4 of module M00007.
5) From the product of step 3: D-Ribulose 5-phosphate <=> D-Ribose 5-phosphate. Reaction R01056 (DA69_05440), as in step 5 of module M00007.
6) D-Ribose 5-phosphate + D-Xylulose 5-phosphate <=> Sedoheptulose 7-phosphate + D-Glyceraldehyde 3-phosphate. Reaction R01641 (DA69_01145), as in step 3 of module M00007.
7) Sedoheptulose 7-phosphate + D-Glyceraldehyde 3-phosphate <=> D-Erythrose 4-phosphate + D-Fructose 6-phosphate. Reaction R08575 (DA69_11085), as in step 2 of module M00007.
8) D-Erythrose 4-phosphate + D-Xylulose 5-phosphate <=> D-Fructose 6-phosphate + D-Glyceraldehyde 3-phosphate. Reaction R01067 (DA69_01145), as in step 1 of module M00007.
9) D-Fructose 6-phosphate <=> alpha-D-Glucose 6-phosphate. alpha-D-Glucose 6-phosphate <=> D-Fructose 6-phosphate (R13199, EC 5.3.1.9). Catalysed by glucose-6-phosphate isomerase: DA69_11820.
10) alpha-D-Glucose 6-phosphate <=> beta-D-Glucose 6-phosphate (R02739, EC 5.3.1.9). Catalysed by glucose-6-phosphate isomerase: DA69_11820.

Further reactions
- D-Fructose 1,6-bisphosphate <=> D-Glyceraldehyde 3-phosphate. D-Fructose 1,6-bisphosphate <=> Glycerone phosphate + D-Glyceraldehyde 3-phosphate (R01068, EC 4.1.2.13). Catalysed by fructose-bisphosphate aldolase, class II: DA69_01105.
- D-Ribose 5-phosphate <=> 5-Phospho-alpha-D-ribose 1-diphosphate. ATP + D-Ribose 5-phosphate <=> AMP + 5-Phospho-alpha-D-ribose 1-diphosphate (R01049, EC 2.7.6.1). Catalysed by ribose-phosphate pyrophosphokinase: DA69_07130.
- D-Fructose 1,6-bisphosphate => D-Fructose 6-phosphate. D-Fructose 1,6-bisphosphate + H2O <=> D-Fructose 6-phosphate + Orthophosphate (R00762, EC 3.1.3.11). Catalysed by fructose-1,6-bisphosphatase I: DA69_08905.
- alpha-D-Glucose 6-phosphate <=> beta-D-Fructose 6-phosphate (R02740, EC 5.3.1.9). Catalysed by glucose-6-phosphate isomerase: DA69_11820.
- D-Ribose <=> D-Ribose 5-phosphate. ATP + D-Ribose <=> ADP + D-Ribose 5-phosphate (R01051, EC 2.7.1.15). Catalysed by ribokinase: DA69_09890.
- alpha-D-Ribose 1-phosphate <=> D-Ribose 5-phosphate (R01057, EC 5.4.2.2). Catalysed by phosphomannomutase / phosphoglucomutase: DA69_13090.
- Deoxyribose <=> 2-Deoxy-D-ribose 5-phosphate. 2-Deoxy-D-ribose 5-phosphate + ADP <=> Deoxyribose + ATP (R02750, EC 2.7.1.15). Catalysed by ribokinase: DA69_09890.
- D-Glucose => D-Glucono-1,5-lactone. D-Glucose + Ubiquinone <=> D-Glucono-1,5-lactone + Ubiquinol (R06620, EC 1.1.5.2). Catalysed by quinoprotein glucose dehydrogenase: DA69_11585.

Modules complete in this genome
- PRPP biosynthesis, ribose-5P => PRPP (M00005)
- Pentose phosphate pathway, non-oxidative phase, fructose-6P => ribose-5P (M00007)
- Entner-Doudoroff pathway, glucose-6P => glyceraldehyde-3P + pyruvate (M00008)
